L-lysine biosynthesis via DAP pathway in Roseivivax jejudonensis

Class: Amino-acid biosynthesis. Proteins placed by automatic annotation (unreviewed entries).

Sub-pathway: (S)-tetrahydrodipicolinate from L-aspartate
Step 2 of 4: aspartate-semialdehyde dehydrogenase (EC 1.2.1.11). Genes: asd2 (ROJ8625_00889, A0A1X6YJJ6)
  L-aspartate 4-semialdehyde + phosphate + NADP(+) = 4-phospho-L-aspartate + NADPH + H(+) [RHEA:24284]
Step 3 of 4: 4-hydroxy-tetrahydrodipicolinate synthase (EC 4.3.3.7). Genes: dapA_3 (ROJ8625_03084, A0A1X6ZT66)
  L-aspartate 4-semialdehyde + pyruvate = (2S,4S)-4-hydroxy-2,3,4,5-tetrahydrodipicolinate + H2O + H(+) [RHEA:34171]
Step 4 of 4: 4-hydroxy-tetrahydrodipicolinate reductase (EC 1.17.1.8). Genes: dapB (ROJ8625_03427, A0A1X7A2T6)
  (S)-2,3,4,5-tetrahydrodipicolinate + NAD(+) + H2O = (2S,4S)-4-hydroxy-2,3,4,5-tetrahydrodipicolinate + NADH + H(+) [RHEA:35323]
  (S)-2,3,4,5-tetrahydrodipicolinate + NADP(+) + H2O = (2S,4S)-4-hydroxy-2,3,4,5-tetrahydrodipicolinate + NADPH + H(+) [RHEA:35331]

Sub-pathway: LL-2,6-diaminopimelate from (S)-tetrahydrodipicolinate (succinylase route)
Step 1 of 3: 2,3,4,5-tetrahydropyridine-2,6-dicarboxylate N-succinyltransferase (EC 2.3.1.117). Genes: dapD (ROJ8625_00892, A0A1X6YJ51)
  (S)-2,3,4,5-tetrahydrodipicolinate + succinyl-CoA + H2O = (S)-2-succinylamino-6-oxoheptanedioate + CoA [RHEA:17325]
Step 3 of 3: succinyl-diaminopimelate desuccinylase (EC 3.5.1.18). Genes: dapE_1 (ROJ8625_00898, A0A1X6YJC6)
  N-succinyl-(2S,6S)-2,6-diaminopimelate + H2O = (2S,6S)-2,6-diaminopimelate + succinate [RHEA:22608]

Sub-pathway: DL-2,6-diaminopimelate from LL-2,6-diaminopimelate
Step 1 of 1: diaminopimelate epimerase (EC 5.1.1.7). Genes: dapF (ROJ8625_00036, A0A1X6Y564)
  (2S,6S)-2,6-diaminopimelate = meso-2,6-diaminopimelate [RHEA:15393]

Sub-pathway: L-lysine from DL-2,6-diaminopimelate
Step 1 of 1: diaminopimelate decarboxylase (EC 4.1.1.20). Genes: lysA (ROJ8625_00847, A0A1X6YI82)
  meso-2,6-diaminopimelate + H(+) = L-lysine + CO2 [RHEA:15101]
